A KEGG organism pathway
Organism: Bacillus cabrialesii (Prokaryotes > Bacteria > Bacilli > Bacillus)
Derived from the reference map by orthology, which does not show that the pathway is active here.

## Reaction sequence 1
1. Nitrate <=> Nitrite. Nitrite + Acceptor + H2O <=> Nitrate + Reduced acceptor (R00798, EC 1.7.99.-). Catalysed by nitrate reductase / nitrite oxidoreductase, alpha subunit: EFK13_19190; nitrate reductase / nitrite oxidoreductase, beta subunit: narH (EFK13_19185); assimilatory nitrate reductase catalytic subunit: nasC (EFK13_02050); nitrate reductase gamma subunit: narI (EFK13_19175).
2. Nitrite => Ammonia. Ammonia + 3 NAD+ + 2 H2O <=> Nitrite + 3 NADH + 3 H+ (R00787, EC 1.7.1.4). Catalysed by nitrite reductase [NAD(P)H] small subunit: nirD (EFK13_02040); nitrite reductase [NAD(P)H] large subunit: nasD (EFK13_02045), nirB (EFK13_02055). Alternatively: Ammonia + 3 NADP+ + 2 H2O <=> Nitrite + 3 NADPH + 3 H+ (R00789, EC 1.7.1.4). Catalysed by nitrite reductase [NAD(P)H] small subunit: nirD; nitrite reductase [NAD(P)H] large subunit: nasD, nirB.

## Further reactions
Nitrate => Nitrite. Nitrate + Hydroquinone <=> Nitrite + Quinone + H2O (R09497, EC 1.7.5.1). Catalysed by nitrate reductase / nitrite oxidoreductase, alpha subunit: EFK13_19190; nitrate reductase / nitrite oxidoreductase, beta subunit: narH; nitrate reductase gamma subunit: narI.
Ammonia => L-Glutamine. ATP + L-Glutamate + Ammonia <=> ADP + Orthophosphate + L-Glutamine (R00253, EC 6.3.1.2). Catalysed by glutamine synthetase: glnA (EFK13_09575).
L-Glutamate <=> Ammonia. L-Glutamate + NAD+ + H2O <=> 2-Oxoglutarate + Ammonia + NADH + H+ (R00243, EC 1.4.1.2). Catalysed by glutamate dehydrogenase: gudB (EFK13_11655), rocG (EFK13_19445).
L-Glutamate <=> Ammonia. L-Glutamate + NADP+ + H2O <=> 2-Oxoglutarate + Ammonia + NADPH + H+ (R00248, EC 1.4.1.13). Catalysed by glutamate synthase (NADPH) large chain: gltB (EFK13_10205); glutamate synthase (NADPH) small chain: gltD (EFK13_10200).
L-Glutamine => L-Glutamate. 2 L-Glutamate + NADP+ <=> L-Glutamine + 2-Oxoglutarate + NADPH + H+ (R00114, EC 1.4.1.13). Catalysed by glutamate synthase (NADPH) large chain: gltB; glutamate synthase (NADPH) small chain: gltD.
CO2 => HCO3-. HCO3- + H+ <=> CO2 + H2O (R10092, EC 4.2.1.1). Catalysed by carbonic anhydrase: EFK13_15600, EFK13_17805; carbonic anhydrase: EFK13_15515.
2-Nitropropane => Nitrite. Ethylnitronate + Oxygen + Reduced FMN <=> Acetaldehyde + Nitrite + FMN + H2O (R00025, EC 1.13.12.16). Catalysed by nitronate monooxygenase: EFK13_13540.

## Other genes on the map
EFK13_02060: NarK/NasA family nitrate transporter [K02575]
narK (EFK13_19210): nitrate transporter NarK [K02575]

Name of this pathway: Nitrogen metabolism - Bacillus cabrialesii
KEGG pathway bcab00910
Class: Metabolism > Energy metabolism

The biological process of the nitrogen cycle is a complex interplay among different microorganisms catalyzing different reactions, where nitrogen is found in various oxidation states ranging from +5 in nitrate to -3 in ammonia. The core nitrogen cycle involves four reduction pathways and two oxidation pathways. Nitrogen fixation is the process of reducing atmospheric molecular nitrogen to ammonia, a biologically useful reduced form incorporated into amino acids and other vital compounds. The ability of fixing atmospheric nitrogen by the nitrogenase enzyme complex is present in restricted prokaryotes (diazotrophs). The other reduction pathways are assimilatory nitrate reduction and dissimilatory nitrate reduction both for conversion to ammonia, and denitrification. Denitrification is a respiration in which nitrate or nitrite is reduced as a terminal electron acceptor under low oxygen or anoxic conditions, producing gaseous nitrogen compounds (N2, NO and N2O) to the atmosphere. The two oxidation pathways are nitrification and anaerobic ammonium oxidation (anammox). Nitrification is the oxidation of ammonia (NH3) with oxygen into nitrite followed by the oxidation of nitrite into nitrate. The first step is performed by ammonia-oxidizing microorganisms (e.g., Nitrosomonas and Nitrosococcus) and the second step by nitrite-oxidizing microorganisms (e.g., Nitrobacter). Anammox is a biochemical process of oxidizing ammonium (NH4+) into dinitrogen gas (N2) using nitrite as an electron acceptor. It occurs in the anammoxosome, a membrane bound compartment inside the cytoplasm, of anammox bacteria (e.g., Planctomycetes).

## Modules complete in this genome
Assimilatory nitrate reduction, nitrate => ammonia (M00531)
